Proteasomal Pup-dependent pathway in Candidatus Methylomirabilis lanthanidiphila

Class: Protein degradation. Proteins placed by automatic annotation (unreviewed entries).

Other members. Genes: MELA_02913 (A0A564ZMF6)
